Tetrahydrofolate biosynthesis in Croceimicrobium hydrocarbonivorans

Class: Cofactor biosynthesis. Proteins placed by automatic annotation (unreviewed entries).

Sub-pathway: 2-amino-4-hydroxy-6-hydroxymethyl-7,8-dihydropteridine diphosphate from 7,8-dihydroneopterin triphosphate
Step 3 of 4: dihydroneopterin aldolase (EC 4.1.2.25). Genes: folB (H4K34_08365, A0A7H0VJE6)
  7,8-dihydroneopterin = 6-hydroxymethyl-7,8-dihydropterin + glycolaldehyde [RHEA:10540]

Sub-pathway: 5,6,7,8-tetrahydrofolate from 7,8-dihydrofolate
Step 1 of 1: dihydrofolate reductase (EC 1.5.1.3). Genes: H4K34_11805 (A0A7H0VBG3)
  (6S)-5,6,7,8-tetrahydrofolate + NADP(+) = 7,8-dihydrofolate + NADPH + H(+) [RHEA:15009]

Not placed at a step:
Other members. Genes: folK (H4K34_11900, A0A7H0VBI1)
